MetaCyc:TCA cycle variation V (plant) in Adiantum capillus-veneris
Subsystem of Model Exported from COBRA Toolbox (emilpaulitz/PCM), a genome-scale metabolic model of Adiantum capillus-veneris. It holds 4 reactions and 3 genes.

reaction | equation | compartment | EC | gene rule | PMID
R00209: pyruvate:NAD+ 2-oxidoreductase (CoA-acetylating); | NAD+ + CoA + Pyruvate -> NADH + CO2, carbon dioxide + [FA0705] CoA 2:0 [Acetyl coenzyme A] | chloroplast | 1.2.1.104 | - | -
R00351: acetyl-CoA:oxaloacetate C-acetyltransferase (thioester-hydrolysing) | H2O, water + [FA0705] CoA 2:0 [Acetyl coenzyme A] + Oxaloacetate -> CoA + H+, proton + Citrate | chloroplast | 2.3.3.1, 2.3.3.3, 2.3.3.5, 2.3.3.16 | - | -
R01325: citrate hydro-lyase (cis-aconitate-forming) | Citrate <-> H2O, water + cis-Aconitate | chloroplast | 4.2.1.3 | LOC147422340 [GOP47_0027536] or lcl_JABFUD020000027.1_prot_KAI5057521.1_602 | -
R08549: 2-oxoglutarate:NAD+ 2-oxidoreductase (CoA-succinylating); | NAD+ + CoA + alpha-Ketoglutarate, 2-Oxoglutarate -> NADH + CO2, carbon dioxide + H+, proton + Succinyl-CoA | chloroplast | 1.2.1.105 | lcl_JABFUD020000013.1_prot_KAI5071691.1_1051 | -